Protoporphyrin-IX biosynthesis in Tepidimonas thermarum

Class: Porphyrin-containing compound metabolism. Proteins placed by automatic annotation (unreviewed entries).

Sub-pathway: 5-aminolevulinate from L-glutamyl-tRNA(Glu)
Step 1 of 2: glutamyl-tRNA reductase (EC 1.2.1.70). Genes: hemA (Tther_00500, A0A554X6J4)
  (S)-4-amino-5-oxopentanoate + tRNA(Glu) + NADP(+) = L-glutamyl-tRNA(Glu) + NADPH + H(+) [RHEA:12344]
Step 2 of 2: glutamate-1-semialdehyde 2,1-aminomutase (EC 5.4.3.8). Genes: hemL_2 (Tther_01782, A0A554WZC1)
  (S)-4-amino-5-oxopentanoate = 5-aminolevulinate [RHEA:14265]

Sub-pathway: coproporphyrinogen-III from 5-aminolevulinate
Step 1 of 4: porphobilinogen synthase (EC 4.2.1.24). Genes: hemB (Tther_00974, A0A554X3P6)
  2 5-aminolevulinate = porphobilinogen + 2 H2O + H(+) [RHEA:24064]
Step 2 of 4: hydroxymethylbilane synthase (EC 2.5.1.61). Genes: hemC (Tther_01533, A0A554X0I7)
  4 porphobilinogen + H2O = hydroxymethylbilane + 4 NH4(+) [RHEA:13185]
Step 3 of 4: uroporphyrinogen-III synthase (EC 4.2.1.75). Genes: hemD (Tther_01534, A0A554X0L5)
  hydroxymethylbilane = uroporphyrinogen III + H2O [RHEA:18965]
Step 4 of 4: uroporphyrinogen decarboxylase (EC 4.1.1.37). Genes: hemE (Tther_00936, A0A554X3X3)
  uroporphyrinogen III + 4 H(+) = coproporphyrinogen III + 4 CO2 [RHEA:19865]

Sub-pathway: protoporphyrinogen-IX from coproporphyrinogen-III (AdoMet route)
Step 1 of 1: coproporphyrinogen dehydrogenase (EC 1.3.98.3). Genes: hemN_2 (Tther_01023, A0A554X3A1)
  coproporphyrinogen III + 2 S-adenosyl-L-methionine = protoporphyrinogen IX + 2 5'-deoxyadenosine + 2 L-methionine + 2 CO2 [RHEA:15425]

Sub-pathway: protoporphyrinogen-IX from coproporphyrinogen-III (O2 route)
Step 1 of 1: coproporphyrinogen oxidase (EC 1.3.3.3). Genes: hemF (Tther_01569, A0A554X0M4)
  coproporphyrinogen III + O2 + 2 H(+) = protoporphyrinogen IX + 2 CO2 + 2 H2O [RHEA:18257]

Sub-pathway: protoporphyrin-IX from protoporphyrinogen-IX
Step 1 of 1. Genes: Tther_00899 (A0A554X487)
  protoporphyrinogen IX + 3 A = protoporphyrin IX + 3 AH2 [RHEA:62000]
